Polyketide sugar unit biosynthesis - Clostridium perfringens ATCC 13124
KEGG pathway cpf00523
Organism: Clostridium perfringens ATCC 13124 (Prokaryotes > Bacteria > Clostridia > Clostridium)
Genes are placed on KEGG's reference pathway by orthology. The organism may not use every step.
Class: Metabolism > Metabolism of terpenoids and polyketides

dTDP-L-Rha biosynthesis, Glc-1P => dTDP-L-Rha (module M00793, complete in this genome):
1) D-Glucose 1-phosphate => dTDP-glucose. dTTP + D-Glucose 1-phosphate <=> Diphosphate + dTDP-glucose (R02328, EC 2.7.7.24). Catalysed by glucose-1-phosphate thymidylyltransferase: rfbA (CPF_0479), rfbA (CPF_0597).
2) dTDP-glucose => dTDP-4-oxo-6-deoxy-D-glucose. dTDP-glucose <=> dTDP-4-oxo-6-deoxy-D-glucose + H2O (R06513, EC 4.2.1.46). Catalysed by dTDP-glucose 4,6-dehydratase: rfbB (CPF_0482), rfbB (CPF_0600).
3) dTDP-4-oxo-6-deoxy-D-glucose <=> dTDP-4-dehydro-beta-L-rhamnose (R06514, EC 5.1.3.13). Catalysed by dTDP-4-dehydrorhamnose 3,5-epimerase: rfbC (CPF_0480), rfbC (CPF_0598).
4) dTDP-4-dehydro-beta-L-rhamnose => dTDP-L-rhamnose. dTDP-L-rhamnose + NADP+ <=> dTDP-4-dehydro-beta-L-rhamnose + NADPH + H+ (R02777, EC 1.1.1.133). Catalysed by dTDP-4-dehydrorhamnose reductase: rfbD (CPF_0481), rfbD (CPF_0599).

Compounds on the reference map, across all species:
D-Glucose 1-phosphate; dTDP-4-dehydro-beta-L-rhamnose; dTDP-glucose; dTDP-6-deoxy-beta-L-talose; dTDP-L-rhamnose; dTDP-4-amino-4,6-dideoxy-D-glucose; dTDP-D-glucuronate; dTDP-3,4-dioxo-2,6-dideoxy-D-glucose; dTDP-D-fucose; dTDP-4-dimethylamino-4,6-dideoxy-5-C-methyl-D-allose; dTDP-4-oxo-5-C-methyl-L-rhamnose; dTDP-4-amino-4,6-dideoxy-5-C-methyl-D-allose; dTDP-4-oxo-6-deoxy-D-glucose; dTDP-3-oxo-6-deoxy-D-glucose; dTDP-3-oxo-4,6-dideoxy-D-glucose; dTDP-3-amino-3,4,6-trideoxy-D-glucose; dTDP-D-desosamine; dTDP-6-deoxy-D-allose; dTDP-3-methyl-4-oxo-2,6-dideoxy-L-allose; dTDP-L-mycarose; Maltol; dTDP-L-megosamine; dTDP-L-olivose; dTDP-L-oleandrose; dTDP-4-oxo-2,6-dideoxy-D-glucose; dTDP-3-amino-3,6-dideoxy-D-glucose; dTDP-4-oxo-6-deoxy-D-allose; dTDP-4-oxo-2,6-dideoxy-L-mannose; dTDP-4-oxo-2,6-dideoxy-D-allose; dTDP-D-mycaminose; dTDP-3-amino-2,3,6-trideoxy-4-keto-D-glucose; dTDP-5-dimethyl-L-lyxose; dTDP-3-oxo-2,6-dideoxy-D-glucose; dTDP-2,6-dideoxy-D-kanosamine; dTDP-D-angolosamine; dTDP-4-oxo-2,3,6-trideoxy-D-glucose; dTDP-4-amino-2,3,4,6-tetradeoxy-D-glucose; dTDP-D-forosamine; dTDP-3-methyl-4-oxo-2,6-dideoxy-D-glucose; dTDP-3-amino-3,6-dideoxy-alpha-D-galactopyranose; dTDP-3-dimethylamino-3,6-dideoxy-alpha-D-galactopyranose; dTDP-3-dehydro-6-deoxy-alpha-D-galactopyranose; dTDP-3-acetamido-3,6-dideoxy-alpha-D-galactopyranose; dTDP-alpha-D-fucofuranose; dTDP-3-O-methyl-4-oxo-2,6-dideoxy-L-mannose; dTDP-3-N,N-dimethylamino-2,3,6-trideoxy-4-keto-D-glucose; dTDP-3-N,N-dimethylamino-4-oxo-2,3,6-trideoxy-L-allose; dTDP-4-hydroxyamino-4,6-dideoxy-alpha-D-glucose; dTDP-4-deoxy-4-thio-alpha-D-digitoxose; dTDP-3-O-methyl-beta-L-rhamnose; dTDP-4-oxo-alpha-D-xylose; dTDP-4-oxo-2-deoxy-alpha-D-pentos-2-ene; dTDP-4-oxo-2-deoxy-beta-L-xylose; dTDP-4-amino-2,4-dideoxy-beta-L-xylose; dTDP-4-methylamino-2,4-dideoxy-beta-L-xylose; dTDP-4-ethylamino-3-O-methyl-2,4-dideoxy-L-threo-pentopyranose; dTDP-3-methyl-4-oxo-alpha-D-ribopyranose; dTDP-madurosamine

Modules complete in this genome:
* dTDP-L-Rha biosynthesis, Glc-1P => dTDP-L-Rha (M00793)

Related pathways:
* Amino sugar and nucleotide sugar metabolism; Streptomycin biosynthesis
